# Prolactin signaling pathway - Nannospalax galili (Upper Galilee mountains blind mole rat)
KEGG pathway ngi04917
Organism: Nannospalax galili (Upper Galilee mountains blind mole rat) (Eukaryotes > Animals > Mammals > Rodents)
Projected from a reference pathway through KEGG orthologs, so not all of it need apply to this organism.
Class: Organismal Systems > Endocrine system

Prolactin (PRL) is a polypeptide hormone known to be involved in a wide range of biological functions including osmoregulation, lactation, reproduction, growth and development, endocrinology and metabolism, brain and behavior, and immunomodulation. PRL mediates its action through PRLR, a transmembrane protein of the hematopoietin cytokine receptor superfamily. At the protein level, the long PRLR isoform (long-R) and several short PRLR isoforms (short-R) have been detected. Acting through the long-R, PRL activates many signaling cascades including Jak2/Stat, the major cascade, Src kinase, phosphatidylinositol-3-kinase (PI3K)/AKT, and mitogen-activated protein kinase (MAPK) pathways. PRL cannot activate Jak2/Stat5 through the short-R, but can activate pathways including MAPK and PI3K pathways.

Interactions and regulation (reference wiring, genes placed by orthology)
Key: -> activation, -| inhibition, => induced expression, =| repressed expression, --- binding, -+- dissociation, ..> indirect effect, -/- lost interaction, ... state change.
103739991 [PRL] group (103739991 [PRL], 103739983 [PRL], 108491197 [PRL], 103739985 [PRL], 103739984 [PRL], 108491199 [PRL], 103739988 [PRL], 108491200 [PRL], 103739987 [PRL], 103751156 [PRL], 108490016 [PRL], 103751328 [PRL], 103728738 [PRL], 103728740 [PRL], 103728741 [PRL], 103728734 [PRL], 103728735 [PRL], 103728739 [PRL]) -> Prlr
Prlr -> Jak2
Jak2 -> Shc1 group (Shc1, Shc2, Shc3, Shc4)
Shc1 group -> Src; Grb2
Src -> Pik3ca group (Pik3ca, Pik3cd, Pik3cb, Pik3r1, Pik3r2, Pik3r3)
Pik3ca group -> Phosphatidylinositol-3,4,5-trisphosphate
Phosphatidylinositol-3,4,5-trisphosphate -> Akt3/Akt2/Akt1
Akt3/Akt2/Akt1 -| Foxo3 (phosphorylation)
Foxo3 => Galt
Grb2 -> Sos1/Sos2
Sos1/Sos2 -> Hras/Kras/Nras
Hras/Kras/Nras -> Raf1; Mapk8/Mapk10/Mapk9
Mapk8/Mapk10/Mapk9 -> Mapk14 group (Mapk14, Mapk13, Mapk12, Mapk11)
Mapk14 group -> Mapk1/Mapk3
Mapk1/Mapk3 -> Fos (indirect effect)
Fos => Ccnd1
Raf1 -> Map2k1/Map2k2 (phosphorylation)
Raf1 -> Pik3ca group
Raf1 -> Phosphatidylinositol-3,4,5-trisphosphate
Akt3/Akt2/Akt1 -| Gsk3b (phosphorylation)
Gsk3b -| Ccnd1 (phosphorylation)
Map2k1/Map2k2 -> Mapk1/Mapk3 (phosphorylation)
Jak2 -> Stat1 group (Stat1, Stat3, Stat5a, Stat5b)
Stat1 group => Ccnd1; Cish; Tnfsf11; 103735002 [WAP]; Elf5; Csn2; Lhcgr; Esr1/Esr2; Irf1; Th; Prlr; Slc2a2; Gck; Ccnd2; Ins
Cish -| Prlr
Socs1 group (Socs1, Socs2, Socs3, Socs4, Socs5, Socs7, Socs6) -| Jak2; Stat1 group
Tnfsf11 -> Tnfrsf11a
Tnfrsf11a -> Nfkb1/Rela (indirect effect)
Nfkb1/Rela => Ccnd1
Cga/Lhb -> Lhcgr
Lhcgr -> 103744072 [CYP17A] (indirect effect)

Genes
103739991: prolactin-like [K05439]
103739983: prolactin-like [K05439]
108491197: prolactin-like [K05439]
103739985: prolactin-7B1-like [K05439]
103739984: prolactin-7C1-like [K05439]
108491199: prolactin-3B1-like [K05439]
103739988: prolactin-7B1-like [K05439]
108491200: prolactin-3D4-like [K05439]
103739987: prolactin-7C1-like [K05439]
103751156: prolactin-3B1-like [K05439]
108490016: prolactin-3B1-like [K05439]
103751328: prolactin [K05439]
103728738: prolactin-like [K05439]
103728740: prolactin-5A1-like [K05439]
103728741: prolactin-5A1-like [K05439]
103728734: prolactin-2A1-like [K05439]
103728735: prolactin-like [K05439]
103728739: prolactin-2A1-like [K05439]
Prlr (103735901): prolactin receptor [K05081]
Jak2 (103740979): Janus kinase 2 [K04447; EC 2.7.10.2]
Shc1 (103751254): SHC adaptor protein 1 [K06279]
Shc2 (103737407): SHC adaptor protein 2 [K17447]
Shc3 (103726215): SHC adaptor protein 3 [K17448]
Shc4 (103733036): SHC adaptor protein 4 [K17449]
Src (103752029): SRC proto-oncogene, non-receptor tyrosine kinase [K05704; EC 2.7.10.2]
Pik3ca (103738596): phosphatidylinositol-4,5-bisphosphate 3-kinase catalytic subunit alpha [K00922; EC 2.7.1.153]
Pik3cd (103733121): phosphatidylinositol-4,5-bisphosphate 3-kinase catalytic subunit delta [K00922; EC 2.7.1.153]
Pik3cb (103742946): phosphatidylinositol-4,5-bisphosphate 3-kinase catalytic subunit beta [K00922; EC 2.7.1.153]
Pik3r1 (103738715): phosphoinositide-3-kinase regulatory subunit 1 [K02649]
Pik3r2 (103726879): phosphoinositide-3-kinase regulatory subunit 2 [K02649]
Pik3r3 (103730305): phosphoinositide-3-kinase regulatory subunit 3 [K02649]
Akt3 (103746884): AKT serine/threonine kinase 3 [K04456; EC 2.7.11.1]
Akt2 (103750757): AKT serine/threonine kinase 2 [K04456; EC 2.7.11.1]
Akt1 (103752536): AKT serine/threonine kinase 1 [K04456; EC 2.7.11.1]
Foxo3 (103749566): forkhead box O3 [K09408]
Galt (103741563): galactose-1-phosphate uridylyltransferase [K00965; EC 2.7.7.12]
Grb2 (103732729): growth factor receptor bound protein 2 [K04364]
Sos1 (103743944): SOS Ras/Rac guanine nucleotide exchange factor 1 [K03099]
Sos2 (103731514): SOS Ras/Rho guanine nucleotide exchange factor 2 [K03099]
Hras (103751075): HRas proto-oncogene, GTPase [K02833]
Kras (103736717): KRAS proto-oncogene, GTPase [K07827]
Nras (103734938): neuroblastoma RAS viral oncogene homolog [K07828]
Raf1 (103751450): Raf-1 proto-oncogene, serine/threonine kinase [K04366; EC 2.7.11.1]
Map2k1 (103736801): mitogen-activated protein kinase kinase 1 [K04368; EC 2.7.12.2]
Map2k2 (103737276): mitogen-activated protein kinase kinase 2 [K04369; EC 2.7.12.2]
Mapk1 (103741442): mitogen-activated protein kinase 1 [K04371; EC 2.7.11.24]
Mapk3 (103726390): mitogen-activated protein kinase 3 [K04371; EC 2.7.11.24]
Fos (103747342): Fos proto-oncogene, AP-1 transcription factor subunit [K04379]
Mapk8 (103735023): mitogen-activated protein kinase 8 [K04440; EC 2.7.11.24]
Mapk10 (103748972): mitogen-activated protein kinase 10 [K04440; EC 2.7.11.24]
Mapk9 (103749366): mitogen-activated protein kinase 9 [K04440; EC 2.7.11.24]
Mapk14 (103739660): mitogen-activated protein kinase 14 [K04441; EC 2.7.11.24]
Mapk13 (103739659): mitogen-activated protein kinase 13 [K04441; EC 2.7.11.24]
Mapk12 (103735473): mitogen-activated protein kinase 12 [K04441; EC 2.7.11.24]
Mapk11 (103735474): mitogen-activated protein kinase 11 [K04441; EC 2.7.11.24]
Ccnd1 (103751498): cyclin D1 [K04503]
Gsk3b (103741948): glycogen synthase kinase 3 beta [K03083; EC 2.7.11.26]
Cish (103750144): cytokine inducible SH2 containing protein [K04701]
Socs1 (103731577): suppressor of cytokine signaling 1 [K04694]
Socs2 (103726290): suppressor of cytokine signaling 2 [K04695]
Socs3 (103747288): suppressor of cytokine signaling 3 [K04696]
Socs4 (103739222): suppressor of cytokine signaling 4 [K04697]
Socs5 (103725749): suppressor of cytokine signaling 5 [K04698]
Socs7 (103743791): suppressor of cytokine signaling 7 [K04699]
Socs6 (103727130): suppressor of cytokine signaling 6 [K04699]
Stat1 (103736156): signal transducer and activator of transcription 1 [K11220]
Stat3 (103735896): signal transducer and activator of transcription 3 [K04692]
Stat5a (103735895): signal transducer and activator of transcription 5A [K11223]
Stat5b (103735893): signal transducer and activator of transcription 5B [K11224]
Tnfsf11 (103751291): tumor necrosis factor superfamily member 11 [K05473]
Tnfrsf11a (103740116): TNF receptor superfamily member 11a [K05147]
Nfkb1 (103728077): nuclear factor kappa B subunit 1 [K02580]
Rela (103724994): RELA proto-oncogene, NF-kB subunit [K04735]
103735002: whey acidic protein-like [K17106]
Elf5 (103749496): E74 like ETS transcription factor 5 [K17101]
Csn2 (103731256): casein beta [K17107]
Cga (103729473): glycoprotein hormones, alpha polypeptide [K08522]
Lhb (103743644): luteinizing hormone beta polypeptide [K08521]
Lhcgr (103725730): luteinizing hormone/choriogonadotropin receptor [K04248]
103744072: steroid 17-alpha-hydroxylase/17,20 lyase [K00512; EC 1.14.14.19, 1.14.14.32]
Esr1 (103745757): estrogen receptor 1 [K08550]
Esr2 (103747954): estrogen receptor 2 [K08551]
Irf1 (103747025): interferon regulatory factor 1 [K09444]
Th (103738985): tyrosine hydroxylase [K00501; EC 1.14.16.2]
Slc2a2 (103731696): solute carrier family 2 member 2 [K07593]
Gck (103734982): glucokinase [K12407; EC 2.7.1.2]
Ccnd2 (103727547): cyclin D2 [K10151]
Ins (103738986): insulin [K04526]

Compounds on the reference map, across all species
ATP; D-Glucose; L-Tyrosine; D-Glucose 6-phosphate; Androstenedione; 3,4-Dihydroxy-L-phenylalanine; Progesterone; Estrone; Estradiol-17beta; Dopamine; Phosphatidylinositol-3,4,5-trisphosphate

Related pathways
MAPK signaling pathway; PI3K-Akt signaling pathway; JAK-STAT signaling pathway; Dopaminergic synapse; Insulin secretion; Ovarian steroidogenesis; Estrogen signaling pathway
